1-deoxy-D-xylulose 5-phosphate biosynthesis in Rariglobus hedericola

Class: Metabolic intermediate biosynthesis. Proteins placed by automatic annotation (unreviewed entries).

Sub-pathway: 1-deoxy-D-xylulose 5-phosphate from D-glyceraldehyde 3-phosphate and pyruvate
Step 1 of 1: 1-deoxy-D-xylulose-5-phosphate synthase (EC 2.2.1.7). Genes: dxs (FPL22_01195, A0A556QMT2)
  D-glyceraldehyde 3-phosphate + pyruvate + H(+) = 1-deoxy-D-xylulose 5-phosphate + CO2 [RHEA:12605]
